Pathway: Terpenoid backbone biosynthesis - Micromonospora chalcea
KEGG pathway mchl00900
Organism: Micromonospora chalcea (Prokaryotes > Bacteria > Actinomycetota > Micromonospora)
Genes are placed on KEGG's reference pathway by orthology. The organism may not use every step.
Class: Metabolism > Metabolism of terpenoids and polyketides

[C5 isoprenoid biosynthesis, non-mevalonate pathway (module M00096, complete in this genome)]
1. D-Glyceraldehyde 3-phosphate + Pyruvate <=> 1-Deoxy-D-xylulose 5-phosphate. Pyruvate + D-Glyceraldehyde 3-phosphate <=> 1-Deoxy-D-xylulose 5-phosphate + CO2 (R05636, EC 2.2.1.7). Catalysed by 1-deoxy-D-xylulose-5-phosphate synthase: dxs (PVK74_29255).
2. 1-Deoxy-D-xylulose 5-phosphate => 2-C-Methyl-D-erythritol 4-phosphate. 2-C-Methyl-D-erythritol 4-phosphate + NADP+ <=> 1-Deoxy-D-xylulose 5-phosphate + NADPH + H+ (R05688, EC 1.1.1.267). Catalysed by 1-deoxy-D-xylulose-5-phosphate reductoisomerase: dxr (PVK74_28325).
3. 2-C-Methyl-D-erythritol 4-phosphate => 4-(Cytidine 5'-diphospho)-2-C-methyl-D-erythritol. 2-C-Methyl-D-erythritol 4-phosphate + CTP <=> 4-(Cytidine 5'-diphospho)-2-C-methyl-D-erythritol + Diphosphate (R05633, EC 2.7.7.60). Catalysed by 2-C-methyl-D-erythritol 4-phosphate cytidylyltransferase: ispD (PVK74_19310).
4. 4-(Cytidine 5'-diphospho)-2-C-methyl-D-erythritol => 2-Phospho-4-(cytidine 5'-diphospho)-2-C-methyl-D-erythritol. 4-(Cytidine 5'-diphospho)-2-C-methyl-D-erythritol + ATP <=> 2-Phospho-4-(cytidine 5'-diphospho)-2-C-methyl-D-erythritol + ADP (R05634, EC 2.7.1.148). Catalysed by 4-diphosphocytidyl-2-C-methyl-D-erythritol kinase: PVK74_24975.
5. 2-Phospho-4-(cytidine 5'-diphospho)-2-C-methyl-D-erythritol => 2-C-Methyl-D-erythritol 2,4-cyclodiphosphate. 2-Phospho-4-(cytidine 5'-diphospho)-2-C-methyl-D-erythritol <=> 2-C-Methyl-D-erythritol 2,4-cyclodiphosphate + CMP (R05637, EC 4.6.1.12). Catalysed by 2-C-methyl-D-erythritol 2,4-cyclodiphosphate synthase: ispF (PVK74_19300).
6. 2-C-Methyl-D-erythritol 2,4-cyclodiphosphate => 1-Hydroxy-2-methyl-2-butenyl 4-diphosphate. 2-C-Methyl-D-erythritol 2,4-cyclodiphosphate + 2 Reduced ferredoxin <=> 1-Hydroxy-2-methyl-2-butenyl 4-diphosphate + H2O + 2 Oxidized ferredoxin (R08689, EC 1.17.7.1). Catalysed by (E)-4-hydroxy-3-methylbut-2-enyl-diphosphate synthase: ispG (PVK74_28335). Alternatively: 1-Hydroxy-2-methyl-2-butenyl 4-diphosphate + H2O + Oxidized flavodoxin <=> 2-C-Methyl-D-erythritol 2,4-cyclodiphosphate + Reduced flavodoxin (R10859, EC 1.17.7.3). Catalysed by (E)-4-hydroxy-3-methylbut-2-enyl-diphosphate synthase: ispG.
7. 1-Hydroxy-2-methyl-2-butenyl 4-diphosphate => Isopentenyl diphosphate. 1-Hydroxy-2-methyl-2-butenyl 4-diphosphate + 2 Reduced ferredoxin + 2 H+ <=> Isopentenyl diphosphate + 2 Oxidized ferredoxin + H2O (R05884, EC 1.17.7.4). Catalysed by 4-hydroxy-3-methylbut-2-en-1-yl diphosphate reductase: PVK74_25635.
8. Isopentenyl diphosphate <=> Dimethylallyl diphosphate (R01123, EC 5.3.3.2). Catalysed by isopentenyl-diphosphate Delta-isomerase: fni (PVK74_09540), idi (PVK74_22245).

[C5 isoprenoid biosynthesis, mevalonate pathway (module M00095, complete in this genome)]
1. Acetyl-CoA <=> Acetoacetyl-CoA. 2 Acetyl-CoA <=> CoA + Acetoacetyl-CoA (R00238, EC 2.3.1.9). Catalysed by acetyl-CoA C-acetyltransferase: PVK74_03205, PVK74_15765, PVK74_22050, PVK74_25835.
2. Acetoacetyl-CoA + Acetyl-CoA => (S)-3-Hydroxy-3-methylglutaryl-CoA. (S)-3-Hydroxy-3-methylglutaryl-CoA + CoA <=> Acetyl-CoA + H2O + Acetoacetyl-CoA (R01978, EC 2.3.3.10). Catalysed by hydroxymethylglutaryl-CoA synthase: PVK74_09530.
3. (S)-3-Hydroxy-3-methylglutaryl-CoA => (R)-Mevalonate. (R)-Mevalonate + CoA + 2 NADP+ <=> (S)-3-Hydroxy-3-methylglutaryl-CoA + 2 NADPH + 2 H+ (R02082, EC 1.1.1.34). Catalysed by hydroxymethylglutaryl-CoA reductase (NADPH): PVK74_09535.
4. (R)-Mevalonate => (R)-5-Phosphomevalonate. ATP + (R)-Mevalonate <=> ADP + (R)-5-Phosphomevalonate (R02245, EC 2.7.1.36). Catalysed by mevalonate kinase: mvk (PVK74_09555).
5. (R)-5-Phosphomevalonate => (R)-5-Diphosphomevalonate. ATP + (R)-5-Phosphomevalonate <=> ADP + (R)-5-Diphosphomevalonate (R03245, EC 2.7.4.2). Catalysed by phosphomevalonate kinase: PVK74_09545.
6. (R)-5-Diphosphomevalonate => Isopentenyl diphosphate. ATP + (R)-5-Diphosphomevalonate <=> ADP + Orthophosphate + Isopentenyl diphosphate + CO2 (R01121, EC 4.1.1.33). Catalysed by diphosphomevalonate decarboxylase: mvaD (PVK74_09550).
7. Isopentenyl diphosphate <=> Dimethylallyl diphosphate. Reaction R01123 (fni, idi), as in step 8 of module M00096.

[C10-C20 isoprenoid biosynthesis, bacteria (module M00364, complete in this genome)]
1. Dimethylallyl diphosphate + Isopentenyl diphosphate => Geranyl diphosphate. Dimethylallyl diphosphate + Isopentenyl diphosphate <=> Diphosphate + Geranyl diphosphate (R01658, EC 2.5.1.1). Catalysed by geranylgeranyl diphosphate synthase, type I: PVK74_08995, PVK74_09560, PVK74_12645, PVK74_14155, PVK74_22255; geranylgeranyl diphosphate synthase, type II: PVK74_03645.
2. Geranyl diphosphate + Isopentenyl diphosphate => trans,trans-Farnesyl diphosphate. Geranyl diphosphate + Isopentenyl diphosphate <=> Diphosphate + trans,trans-Farnesyl diphosphate (R02003, EC 2.5.1.10). Catalysed by geranylgeranyl diphosphate synthase, type I: PVK74_08995, PVK74_09560, PVK74_12645, PVK74_14155, PVK74_22255; geranylgeranyl diphosphate synthase, type II: PVK74_03645.
3. trans,trans-Farnesyl diphosphate + Isopentenyl diphosphate => Geranylgeranyl diphosphate. trans,trans-Farnesyl diphosphate + Isopentenyl diphosphate <=> Diphosphate + Geranylgeranyl diphosphate (R02061, EC 2.5.1.29). Catalysed by geranylgeranyl diphosphate synthase, type I: PVK74_08995, PVK74_09560, PVK74_12645, PVK74_14155, PVK74_22255; geranylgeranyl diphosphate synthase, type II: PVK74_03645.

[Further reactions]
* trans-Anhydromevalonate 5-phosphate => Isopentenyl phosphate. trans-Anhydromevalonate 5-phosphate <=> Isopentenyl phosphate + CO2 (R12895, EC 4.1.1.126). Catalysed by flavin prenyltransferase: PVK74_22800.
* Geranyl diphosphate + Isopentenyl diphosphate => 2-cis,6-trans-Farnesyl diphosphate. Geranyl diphosphate + Isopentenyl diphosphate <=> 2-cis,6-trans-Farnesyl diphosphate + Diphosphate (R08528, EC 2.5.1.68). Catalysed by short-chain Z-isoprenyl diphosphate synthase: PVK74_25545.
* 2-cis,6-trans-Farnesyl diphosphate => trans,polycis-Polyprenyl diphosphate. 2-cis,6-trans-Farnesyl diphosphate + n Isopentenyl diphosphate <=> n Diphosphate + trans,polycis-Polyprenyl diphosphate (R09731, EC 2.5.1.88). Catalysed by trans,polycis-polyprenyl diphosphate synthase: PVK74_14445.
* 1-Hydroxy-2-methyl-2-butenyl 4-diphosphate => Dimethylallyl diphosphate. Dimethylallyl diphosphate + 2 Oxidized ferredoxin + H2O <=> 1-Hydroxy-2-methyl-2-butenyl 4-diphosphate + 2 Reduced ferredoxin + 2 H+ (R08210, EC 1.17.7.4). Catalysed by 4-hydroxy-3-methylbut-2-en-1-yl diphosphate reductase: PVK74_25635.

[Modules complete in this genome]
* C10-C20 isoprenoid biosynthesis, bacteria (M00364)
* C10-C20 isoprenoid biosynthesis, archaea (M00365)
* C5 isoprenoid biosynthesis, mevalonate pathway (M00095)
* C5 isoprenoid biosynthesis, non-mevalonate pathway (M00096)
